Organism: Stappia taiwanensis. Proteins placed by automatic annotation (unreviewed entries).

Member: enoyl-[acyl-carrier-protein] reductase (NADH) (EC 1.3.1.9). Genes: fabI (H1W37_11250, A0A838XPV1), fabI (H1W37_06395, A0A838XQE4), fabI (H1W37_15005, A0A838Y207)
  a 2,3-saturated acyl-[ACP] + NAD(+) = a (2E)-enoyl-[ACP] + NADH + H(+) [RHEA:10240]
Member: beta-ketoacyl-[acyl-carrier-protein] synthase III (EC 2.3.1.180). Genes: fabH (H1W37_01065, A0A838XI20)
  malonyl-[ACP] + acetyl-CoA + H(+) = 3-oxobutanoyl-[ACP] + CO2 + CoA [RHEA:12080]
Member: 3-hydroxyacyl-[acyl-carrier-protein] dehydratase (EC 4.2.1.59). Genes: fabA (H1W37_15015, A0A838XRN2)
  a (3R)-hydroxyacyl-[ACP] = a (2E)-enoyl-[ACP] + H2O [RHEA:13097]
Member: 3-oxoacyl-[acyl-carrier-protein] reductase (EC 1.1.1.100). Genes: fabG (H1W37_08245, A0A838XPC0)
  a (3R)-hydroxyacyl-[ACP] + NADP(+) = a 3-oxoacyl-[ACP] + NADPH + H(+) [RHEA:17397]
Member: beta-ketoacyl-[acyl-carrier-protein] synthase I (EC 2.3.1.41); beta-ketoacyl-[acyl-carrier-protein] synthase II (EC 2.3.1.179). Genes: fabF (H1W37_08255, A0A838XJX9)
  a fatty acyl-[ACP] + malonyl-[ACP] + H(+) = a 3-oxoacyl-[ACP] + holo-[ACP] + CO2 [RHEA:22836]
  (9Z)-hexadecenoyl-[ACP] + malonyl-[ACP] + H(+) = 3-oxo-(11Z)-octadecenoyl-[ACP] + holo-[ACP] + CO2 [RHEA:55040]
Other members. Genes: H1W37_08105 (A0A838XJU9), acpP (H1W37_08250, A0A838XSK4)

Pathway: fatty acid biosynthesis (lipid metabolism) in Stappia taiwanensis.
